EMBL GEMs Corynebacterium xerosis NBRC 16721: Alanine and Aspartate Metabolism
Organism: Corynebacterium xerosis NBRC 16721
8 reactions and 8 genes.
The model file names no subsystems; reactions are grouped by the subsystem or pathway that their identifiers have in BiGG, VMH, KEGG or MetaCyc, so a group may be only a fragment of its pathway.

1. Alanine racemase, EC 5.1.1.1
   L-Alanine ⇌ D-Alanine  (cytosol)
   Genes: alr [WP_082719125_1]

2. L-alanine transaminase, EC 2.6.1.2
   2-Oxoglutarate + L-Alanine ⇌ L-Glutamate + Pyruvate  (cytosol)
   Genes: dapC [WP_046650300_1]

3. Aspartate transaminase, EC 2.6.1.1
   2-Oxoglutarate + L-Aspartate ⇌ L-Glutamate + Oxaloacetate  (cytosol)
   Genes: CX1_RS05960 [WP_046650233_1] or CX1_RS06785 [WP_046651053_1]

4. L-asparaginase, EC 3.5.1.38
   L-Asparagine + H2O → L-Aspartate + Ammonium  (periplasm)

5. L-asparaginase, EC 3.5.1.38
   L-Asparagine + H2O → L-Aspartate + Ammonium  (cytosol)
   Genes: CX1_RS02395 [WP_060925258_1]

6. Asparagine synthase (glutamine-hydrolysing), EC 6.3.5.4
   L-Aspartate + ATP + L-Glutamine + H2O → AMP + L-Asparagine + L-Glutamate + H+ + Diphosphate  (cytosol)
   Genes: asnB [WP_046649705_1]

7. L-aspartate oxidase, EC 1.4.3.2
   L-Aspartate + H2O + O2 → Hydrogen peroxide + Ammonium + Oxaloacetate  (cytosol)
   Genes: nadB [WP_082719020_1]

8. L-aspartase, EC 4.3.1.1
   L-Aspartate → Fumarate + Ammonium  (cytosol)
   Genes: aspA [WP_082719307_1]